Pathway: Arginine biosynthesis - Svornostia abyssi
KEGG pathway pbaj00220
Organism: Svornostia abyssi (Prokaryotes > Bacteria > Actinomycetota > Svornostia)
Projected from a reference pathway through KEGG orthologs, so not all of it need apply to this organism.
Class: Metabolism > Amino acid metabolism

Ornithine biosynthesis, glutamate => ornithine (module M00028, complete in this genome):
1. L-Glutamate => N-Acetyl-L-glutamate. Acetyl-CoA + L-Glutamate <=> CoA + N-Acetyl-L-glutamate (R00259, EC 2.3.1.1). Catalysed by glutamate N-acetyltransferase / amino-acid N-acetyltransferase: argJ (LRS13_16155).
2. N-Acetyl-L-glutamate => N-Acetyl-L-glutamate 5-phosphate. ATP + N-Acetyl-L-glutamate <=> ADP + N-Acetyl-L-glutamate 5-phosphate (R02649, EC 2.7.2.8). Catalysed by acetylglutamate kinase: argB (LRS13_16160).
3. N-Acetyl-L-glutamate 5-phosphate => N-Acetyl-L-glutamate 5-semialdehyde. N-Acetyl-L-glutamate 5-semialdehyde + Orthophosphate + NADP+ <=> N-Acetyl-L-glutamate 5-phosphate + NADPH + H+ (R03443, EC 1.2.1.38). Catalysed by N-acetyl-gamma-glutamyl-phosphate reductase: argC (LRS13_16150).
4. N-Acetyl-L-glutamate 5-semialdehyde => N-Acetylornithine. N-Acetylornithine + 2-Oxoglutarate <=> N-Acetyl-L-glutamate 5-semialdehyde + L-Glutamate (R02283, EC 2.6.1.11). Catalysed by acetylornithine/N-succinyldiaminopimelate aminotransferase: LRS13_16165.
5. N-Acetylornithine <=> L-Ornithine. N-Acetylornithine + L-Glutamate <=> L-Ornithine + N-Acetyl-L-glutamate (R02282, EC 2.3.1.35). Catalysed by glutamate N-acetyltransferase / amino-acid N-acetyltransferase: argJ.

Arginine biosynthesis, ornithine => arginine (module M00844, complete in this genome):
1. Carbamoyl phosphate + L-Ornithine => L-Citrulline. Carbamoyl phosphate + L-Ornithine <=> Orthophosphate + L-Citrulline (R01398, EC 2.1.3.3). Catalysed by ornithine carbamoyltransferase: argF (LRS13_05215).
2. L-Citrulline + L-Aspartate => N-(L-Arginino)succinate. ATP + L-Citrulline + L-Aspartate <=> AMP + Diphosphate + N-(L-Arginino)succinate (R01954, EC 6.3.4.5). Catalysed by argininosuccinate synthase: LRS13_16185.
3. N-(L-Arginino)succinate => L-Arginine + Fumarate. N-(L-Arginino)succinate <=> Fumarate + L-Arginine (R01086, EC 4.3.2.1). Catalysed by argininosuccinate lyase: argH (LRS13_16580).

Ornithine-ammonia cycle (module M00978, partly present):
1. Ammonia => L-Glutamine. ATP + L-Glutamate + Ammonia <=> ADP + Orthophosphate + L-Glutamine (R00253, EC 6.3.1.2). Catalysed by glutamine synthetase: glnT (LRS13_10770), LRS13_13970, LRS13_21230, LRS13_22920.
2. L-Glutamine => Carbamoyl phosphate. 2 ATP + L-Glutamine + HCO3- + H2O <=> 2 ADP + Orthophosphate + L-Glutamate + Carbamoyl phosphate (R00575, EC 6.3.5.5). Catalysed by carbamoyl-phosphate synthase small subunit: carA (LRS13_17645).
3. Carbamoyl phosphate => L-Citrulline. Reaction R01398 (argF), as in step 1 of module M00844.
4. L-Citrulline => N-(L-Arginino)succinate. Reaction R01954 (LRS13_16185), as in step 2 of module M00844.
5. N-(L-Arginino)succinate => L-Arginine. Reaction R01086 (argH), as in step 3 of module M00844.
6. L-Arginine => CO2 + Ammonia. Reaction R13308. No gene is listed for this step.

Further reactions:
L-Glutamate <=> Ammonia. L-Glutamate + NAD+ + H2O <=> 2-Oxoglutarate + Ammonia + NADH + H+ (R00243, EC 1.4.1.3). Catalysed by glutamate dehydrogenase (NAD(P)+): LRS13_09120.
L-Glutamate <=> Ammonia. L-Glutamate + NADP+ + H2O <=> 2-Oxoglutarate + Ammonia + NADPH + H+ (R00248, EC 1.4.1.3). Catalysed by glutamate dehydrogenase (NAD(P)+): LRS13_09120.
L-Glutamine => Ammonia. L-Glutamine + H2O <=> L-Glutamate + Ammonia (R00256, EC 3.5.1.2, 6.3.5.5). Catalysed by glutaminase: glsA (LRS13_25185); carbamoyl-phosphate synthase small subunit: carA; phosphoribosylformylglycinamidine synthase subunit PurQ / glutaminase: purQ (LRS13_05585).
Urea <=> Urea-1-carboxylate. ATP + Urea + HCO3- <=> ADP + Orthophosphate + Urea-1-carboxylate (R00774, EC 6.3.4.6). Catalysed by urea/guanidine carboxylase: LRS13_02945.
Urea-1-carboxylate => CO2. Urea-1-carboxylate + H2O <=> 2 CO2 + 2 Ammonia (R00005, EC 3.5.1.54). Catalysed by allophanate hydrolase: atzF (LRS13_02950).
Urea => Ammonia + HCO3-. Urea + 2 H2O <=> HCO3- + 2 Ammonia (R13420, EC 3.5.1.5). Catalysed by urease subunit alpha: LRS13_11990; urease subunit beta: LRS13_11985; urease subunit gamma: LRS13_11980.

Modules complete in this genome:
Ornithine biosynthesis, glutamate => ornithine (M00028)
Arginine biosynthesis, ornithine => arginine (M00844)
